A KEGG organism pathway
Organism: Effusibacillus dendaii (Prokaryotes > Bacteria > Bacilli > Effusibacillus)
Derived from the reference map by orthology, which does not show that the pathway is active here.

[Reactions]
- Trinitrotoluene => 4-Hydroxylamino-2,6-dinitrotoluene. Trinitrotoluene + 2 NADPH + 2 H+ <=> 4-Hydroxylamino-2,6-dinitrotoluene + 2 NADP+ + H2O (R08014, EC 1.-.-.-). Catalysed by N-ethylmaleimide reductase: skT53_33150.
- Trinitrotoluene => 4-Hydroxylamino-2,6-dinitrotoluene. Trinitrotoluene + 2 NADH + 2 H+ <=> 4-Hydroxylamino-2,6-dinitrotoluene + 2 NAD+ + H2O (R08017, EC 1.-.-.-). Catalysed by N-ethylmaleimide reductase: skT53_33150.
- Trinitrotoluene => 2-Hydroxylamino-4,6-dinitrotoluene. Trinitrotoluene + 2 NADH + 2 H+ <=> 2-Hydroxylamino-4,6-dinitrotoluene + 2 NAD+ + H2O (R08042, EC 1.-.-.-). Catalysed by N-ethylmaleimide reductase: skT53_33150.

This pathway is Nitrotoluene degradation - Effusibacillus dendaii.
KEGG pathway eff00633
Class: Metabolism > Xenobiotics biodegradation and metabolism
